Lipoprotein biosynthesis (signal peptide cleavage) in Saccharomonospora piscinae

Class: Protein modification. Proteins placed by automatic annotation (unreviewed entries).

Other members. Genes: lspA (B1813_07310, A0A1V9A4L7)
